AGORA2 Staphylococcus succinus SNUC 1280: Pentose and glucuronate interconversions
Organism: Staphylococcus succinus SNUC 1280
9 reactions and 11 genes.

1. L-arabinitol:NADP oxidoreductase (ABTOXy), EC 1.1.1.21
   L-arabinitol + Nicotinamide adenine dinucleotide phosphate <=> L-arabinose + proton + Nicotinamide adenine dinucleotide phosphate - reduced  (cytosol)
   Genes: BU060_RS10480 or BU060_RS07170 or BU060_RS02235 or BU060_RS11305

2. L-arabinose isomerase (ARAI), EC 5.3.1.4
   L-arabinose <=> L-Ribulose  (cytosol)
   Genes: BU060_RS07775

3. glucuronate isomerase (D-glucuronate) (GUI1), EC 5.3.1.12
   D-glucuronate <=> D-Fructuronate  (cytosol)
   Genes: BU060_RS01410

4. Mannonate oxidoreductase (MANAO), EC 1.1.1.57
   D-Mannonate + Nicotinamide adenine dinucleotide <=> D-Fructuronate + proton + Nicotinamide adenine dinucleotide - reduced  (cytosol)
   Genes: BU060_RS01400

5. glucuronate isomerase (D-galacturonate) (GUI2), EC 5.3.1.12
   D-Galacturonate <=> D-Tagaturonate  (cytosol)
   Genes: BU060_RS01410

6. D-mannonate hydrolyase (MNNH), EC 4.2.1.8
   D-Mannonate => 2-Dehydro-3-deoxy-D-gluconate + Water  (cytosol)
   Genes: BU060_RS01405

7. 2-dehydro-3-deoxygluconokinase (DDGLK), EC 2.7.1.178, 2.7.1.45
   2-Dehydro-3-deoxy-D-gluconate + ATP => 2-Dehydro-3-deoxy-D-gluconate 6-phosphate + ADP + proton  (cytosol)
   Genes: BU060_RS01415

8. L-ribulose-phosphate 4-epimerase (RBP4E), EC 5.1.3.4
   L-Ribulose 5-phosphate <=> D-xylulose 5-phosphate(2-)  (cytosol)
   Genes: BU060_RS07770

9. xylose isomerase (XYLI1), EC 5.3.1.5
   aldehydo-D-xylose <=> D-xylulose  (cytosol)
   Genes: BU060_RS05865

Genes: BU060_RS10480, BU060_RS07170, BU060_RS02235, BU060_RS11305, BU060_RS07775, BU060_RS01415, BU060_RS01410, BU060_RS01400, BU060_RS01405, BU060_RS07770, BU060_RS05865